Lipoate biosynthesis in uncultured Candidatus Poseidoniales archaeon

Genome GCA_000246735.1 (Thermoplasmatota); 2 of 3 orthologous groups present.

- LipA, Lipoate synthase (COG0320; EC 2.8.1.8): MG2_0840 (EHR76428.1, 342 aa)
- LipB, Lipoate-protein ligase B (COG0321; EC 2.3.1.181): MG2_0820 (EHR76408.1, 211 aa)
Not found in this genome: LplA (COG0095)
